PpGpp biosynthesis in Nocardioides silvaticus

Class: Purine metabolism. Proteins placed by automatic annotation (unreviewed entries).

Sub-pathway: ppGpp from GTP
Step 1 of 2: GTP diphosphokinase (EC 2.7.6.5). Genes: DJ010_10405 (A0A316TF03)
  GTP + ATP = guanosine 3'-diphosphate 5'-triphosphate + AMP [RHEA:22088]
